4 hydroxyphenylacetate catabolism in Micromonospora inyonensis DSM 46123
Subsystem of EMBL GEMs Micromonospora inyonensis DSM 46123, a genome-scale metabolic model of Micromonospora inyonensis DSM 46123. It holds 3 reactions and 2 genes.
The model file names no subsystems; reactions are grouped by the subsystem or pathway that their identifiers have in BiGG, VMH, KEGG or MetaCyc, so a group may be only a fragment of its pathway.

- 5-Carboxymethyl-2-hydroxymuconate -> 5-Carboxy-2-oxohept-3-enedioate in the cytosol. 5 carboxymethyl 2 hydroxymuconate delta isomerase (EC 5.3.3.10), no gene assigned.
- H+ + 5-Carboxy-2-oxohept-3-enedioate -> CO2 + 2-Hydroxyhepta-2-4-dienedioate in the cytosol. 5 carboxy 2 oxohept 3 enedioate decarboxylation, encoded by WP_091458254.1 or WP_091460970.1.
- O2 + 3-4-Dihydroxyphenylacetate -> H+ + 2-Hydroxy-5-carboxymethylmuconate-Semialdehyde in the cytosol. 3 4 dihydroxyphenylacetate 2 3 dioxygenase (EC 1.13.11.15), no gene assigned.

Genes: WP_091458254.1, WP_091460970.1